Clusters of the STRING functional association network
Organism: Vibrio vulnificus

Mixed, incl. Response to copper ion, and Gram-negative porin: AIL69970.1, AIL69971.1, AIL70801.1, AIL72294.1, AIL73254.1, AIL73255.1
Mixed, incl. HipA N-terminal domain, and Transmembrane secretion effector: AIL70137.1, AIL70138.1, AIL70139.1, AIL70140.1, AIL71297.1, AIL71298.1, AIL71299.1
Pseudouridine synthase, RluC/RluD, and GTP binding domain: engB, AIL69505.1, obgE, rluD, AIL70275.1, rlmB
Mostly uncharacterized, incl. DNA recombination, and Extracellular polysaccharide metabolic process: AIL69219.1, AIL69220.1, AIL69221.1, AIL69222.1, AIL69408.1, AIL69413.1, AIL69414.1, AIL69415.1, AIL69416.1, AIL69417.1, AIL69418.1, AIL70148.1, AIL70149.1, AIL70385.1, AIL70662.1, AIL70663.1, AIL70664.1, AIL70670.1, AIL71052.1, AIL71056.1, AIL71057.1, AIL71058.1, AIL71059.1, AIL71375.1, AIL71412.1, AIL71648.1, AIL71651.1, AIL71708.1, AIL71827.1, AIL71828.1, AIL71867.1, AIL72027.1, AIL72028.1, AIL72105.1, AIL72453.1, AIL72454.1, AIL72534.1, AIL72535.1, AIL72536.1, AIL72537.1, AIL72538.1, AIL72570.1, AIL72776.1, AIL73065.1, AIL73253.1, AIL73586.1
Mixed, incl. DNA recombination, and Amidase activity: AIL69219.1, AIL69220.1, AIL69221.1, AIL69222.1, AIL70385.1, AIL70662.1, AIL70663.1, AIL70664.1, AIL70670.1, AIL71052.1, AIL71056.1, AIL71057.1, AIL71058.1, AIL71059.1, AIL71375.1, AIL71648.1, AIL71651.1, AIL71708.1, AIL71827.1, AIL71828.1, AIL71867.1, AIL72105.1, AIL72453.1, AIL72454.1, AIL72534.1, AIL72535.1, AIL72536.1, AIL72537.1, AIL72538.1, AIL72570.1, AIL72776.1, AIL73065.1, AIL73253.1
Mostly uncharacterized, incl. Transposition, DNA-mediated, and Amidase activity: AIL70385.1, AIL70662.1, AIL70663.1, AIL70664.1, AIL70670.1, AIL71052.1, AIL71056.1, AIL71057.1, AIL71058.1, AIL71059.1, AIL71375.1, AIL71648.1, AIL71651.1, AIL71708.1, AIL71827.1, AIL71828.1, AIL71867.1, AIL72105.1, AIL72453.1, AIL72454.1, AIL72776.1, AIL73065.1, AIL73253.1
Mixed, incl. Transposition, DNA-mediated, and Ferroxidase activity: AIL70670.1, AIL71052.1, AIL71056.1, AIL71057.1, AIL71058.1, AIL71059.1, AIL71375.1, AIL71648.1, AIL71651.1, AIL71708.1, AIL71827.1, AIL71828.1, AIL71867.1, AIL72105.1, AIL73253.1
Mixed, incl. Ion channel, and Mechanosensitive ion channel activity: AIL71056.1, AIL71057.1, AIL71058.1, AIL71059.1, AIL71648.1, AIL72105.1, AIL73253.1
Transposition, DNA-mediated, and Single-species biofilm formation: AIL70670.1, AIL71375.1, AIL71651.1, AIL71708.1, AIL71867.1
Mixed, incl. Threonine/Serine exporter, ThrE, and Metallocarboxypeptidase activity: AIL70385.1, AIL72453.1, AIL72454.1, AIL72776.1, AIL73065.1
Mixed, incl. Leucine-rich repeat domain superfamily, and Listeria monocytogenes entry into host cells: AIL72534.1, AIL72535.1, AIL72536.1, AIL72537.1, AIL72538.1, AIL72570.1
Mixed, incl. Extracellular polysaccharide metabolic process, and Protein of unknown function DUF2860: AIL69408.1, AIL69413.1, AIL69414.1, AIL69415.1, AIL69416.1, AIL69417.1, AIL69418.1, AIL70148.1, AIL70149.1, AIL71412.1, AIL72027.1, AIL72028.1, AIL73586.1
Mixed, incl. Extracellular polysaccharide metabolic process, and Polysaccharide transport: AIL69413.1, AIL69414.1, AIL69415.1, AIL69416.1, AIL69417.1, AIL69418.1
Mixed, incl. Protein of unknown function DUF2860, and Biosynthesis of unsaturated fatty acids: AIL70148.1, AIL70149.1, AIL71412.1, AIL72027.1, AIL72028.1
Mostly uncharacterized, incl. Fatty acid transport, and Endonuclease I: AIL69167.1, AIL69168.1, AIL69169.1, AIL69171.1, AIL69334.1, AIL69335.1, AIL69336.1, AIL69337.1, AIL69494.1, AIL69495.1, AIL69496.1, AIL69497.1, AIL70660.1, AIL70758.1, AIL70759.1, AIL71049.1, AIL71050.1, AIL71051.1, AIL71157.1, AIL71158.1, AIL71159.1, AIL71160.1, rrmA, AIL71178.1, AIL71179.1, fadL, fadL-2, sprT, AIL71650.1, AIL72296.1, AIL72801.1, AIL73316.1, AIL73443.1, AIL73444.1, AIL73461.1
Mixed, incl. Fatty acid transport, and Endonuclease I: AIL69167.1, AIL69168.1, AIL69169.1, AIL69171.1, AIL69494.1, AIL69495.1, AIL69496.1, AIL69497.1, AIL70660.1, AIL71049.1, AIL71050.1, AIL71051.1, AIL71157.1, AIL71158.1, AIL71159.1, AIL71160.1, fadL, fadL-2, sprT, AIL71650.1, AIL72296.1, AIL72801.1, AIL73316.1, AIL73443.1, AIL73444.1, AIL73461.1
Mixed, incl. Fatty acid transport, and TAM protein secretion complex: AIL69167.1, AIL69168.1, AIL69169.1, AIL69171.1, AIL69494.1, AIL69495.1, AIL69496.1, AIL69497.1, AIL70660.1, AIL71157.1, AIL71158.1, AIL71159.1, AIL71160.1, fadL, fadL-2, AIL72296.1, AIL72801.1, AIL73316.1, AIL73461.1
Fatty acid transport, and UspA: AIL69168.1, AIL70660.1, fadL, fadL-2, AIL72296.1, AIL72801.1, AIL73316.1, AIL73461.1
Mixed, incl. TAM protein secretion complex, and Ferroxidase activity: AIL69167.1, AIL69169.1, AIL69171.1, AIL69494.1, AIL69495.1, AIL69496.1, AIL69497.1
Mixed, incl. Endonuclease I, and Resolvase, N terminal domain: AIL71050.1, sprT, AIL71650.1, AIL73443.1, AIL73444.1
Mixed, incl. Phosphate-starvation-inducible E family, and Glyoxalase/Bleomycin resistance protein/Dioxygenase superfamily: AIL69334.1, AIL69335.1, AIL69336.1, AIL69337.1, AIL70758.1, AIL70759.1
RNA helicase, DEAD-box type, Q motif, and FtsJ-like methyltransferase: rrmJ, rbgA, AIL72703.1, AIL72783.1, rhlE, AIL73411.1, AIL73576.1
Mixed, incl. PmbA/TldA metallopeptidase domain 1, and Aminotransferase class V domain: AIL70457.1, AIL70458.1, ompK, AIL71397.1, AIL71398.1, AIL71400.1, AIL71401.1, mltA, AIL71403.1, AIL71405.1, AIL72895.1, AIL72959.1, tldD, pmbA, AIL72965.1, AIL72966.1, AIL72967.1
Mixed, incl. Aminotransferase class V domain, and 2OG-Fe dioxygenase: AIL70457.1, AIL70458.1, ompK, AIL71397.1, AIL71398.1, AIL71400.1, AIL72895.1
Mixed, incl. PmbA/TldA metallopeptidase domain 1, and Ubiquitin-protein transferase activity: AIL72959.1, tldD, pmbA, AIL72965.1, AIL72966.1, AIL72967.1
Mixed, incl. Carboxylic acid transport, and Tryptophan/tyrosine permease family: AIL69144.1, AIL69443.1, AIL69537.1, AIL69538.1, AIL69699.1, AIL70003.1, AIL70207.1, AIL70483.1, AIL70736.1, AIL70737.1, AIL70738.1, AIL70880.1, AIL70881.1, AIL70882.1, AIL70883.1, AIL70884.1, AIL70885.1, AIL70895.1, AIL70899.1, AIL70900.1, AIL70902.1, alaE, AIL71167.1, cadB, AIL71169.1, AIL71370.1, AIL71371.1, AIL71440.1, AIL71441.1, AIL71442.1, AIL71443.1, AIL71913.1, sstT, malT, AIL72274.1, AIL72275.1, AIL72276.1, AIL72277.1, AIL72278.1, AIL72610.1, AIL72611.1, AIL72612.1, AIL72613.1, AIL72614.1, AIL72618.1, AIL72790.1, AIL72791.1, AIL72913.1, dcuC, AIL73012.1, AIL73013.1, AIL73014.1, tnaA, AIL73294.1, AIL73334.1, AIL73335.1, AIL73336.1, AIL73337.1, AIL73541.1
Mixed, incl. Amino acid transmembrane transport, and C4-dicarboxylate transport: AIL69144.1, AIL69443.1, AIL69537.1, AIL69538.1, AIL69699.1, AIL70003.1, AIL70207.1, AIL70483.1, AIL70895.1, AIL70899.1, AIL70900.1, AIL70902.1, alaE, AIL71167.1, cadB, AIL71169.1, AIL71370.1, AIL71371.1, AIL71440.1, AIL71441.1, AIL71442.1, AIL71443.1, AIL71913.1, sstT, malT, AIL72610.1, AIL72618.1, AIL72790.1, AIL72791.1, AIL72913.1, dcuC, AIL73012.1, AIL73013.1, AIL73014.1, tnaA, AIL73294.1, AIL73334.1, AIL73335.1, AIL73336.1, AIL73337.1, AIL73541.1
Mixed, incl. C4-dicarboxylate transport, and Amino acid transmembrane transport: AIL69443.1, AIL69537.1, AIL69538.1, AIL69699.1, AIL70003.1, AIL70895.1, AIL70899.1, AIL70900.1, AIL70902.1, alaE, AIL71167.1, cadB, AIL71169.1, AIL71370.1, AIL71371.1, AIL71440.1, AIL71441.1, AIL71442.1, AIL71443.1, AIL71913.1, sstT, malT, AIL72610.1, AIL72618.1, AIL72790.1, AIL72791.1, AIL72913.1, dcuC, AIL73012.1, AIL73013.1, AIL73014.1, AIL73334.1, AIL73335.1, AIL73336.1, AIL73337.1, AIL73541.1
Mixed, incl. Amino acid/polyamine transporter I, and C4-dicarboxylate transport: AIL69443.1, AIL69537.1, AIL69538.1, AIL70003.1, AIL70895.1, AIL70899.1, AIL70900.1, AIL70902.1, alaE, AIL71167.1, cadB, AIL71169.1, AIL71370.1, AIL71371.1, AIL71440.1, AIL71441.1, AIL71442.1, AIL71443.1, malT, AIL72618.1, AIL72790.1, AIL72791.1, dcuC, AIL73012.1, AIL73013.1, AIL73014.1, AIL73541.1
Mixed, incl. Amino acid/polyamine transporter I, and C4-dicarboxylate transport: AIL69443.1, AIL69537.1, AIL69538.1, AIL70003.1, alaE, AIL71167.1, cadB, AIL71169.1, AIL71370.1, AIL71371.1, AIL71440.1, AIL71441.1, AIL71442.1, malT, AIL72618.1, AIL72790.1, AIL72791.1, dcuC, AIL73012.1, AIL73013.1, AIL73014.1, AIL73541.1
Mixed, incl. C4-dicarboxylate transport, and Amino acid/polyamine transporter I: AIL69443.1, AIL69537.1, AIL69538.1, AIL70003.1, alaE, AIL71370.1, AIL71371.1, AIL71440.1, AIL71441.1, AIL71442.1, malT, AIL72618.1, AIL72790.1, AIL72791.1, dcuC, AIL73541.1
Mixed, incl. Succinate transport, and Oligosaccharide transport: AIL69537.1, AIL69538.1, AIL70003.1, AIL71370.1, AIL71371.1, AIL72618.1, AIL72790.1, AIL72791.1, dcuC, AIL73541.1
Succinate transport, and C4-dicarboxylate anaerobic carrier-like: AIL69537.1, AIL69538.1, AIL72618.1, AIL72790.1, dcuC
Mixed, incl. Amino acid/polyamine transporter I, and MalT-like TPR region: AIL69443.1, alaE, AIL71440.1, AIL71441.1, AIL71442.1, malT
Sporulation, and Anaerobic c4-dicarboxylate membrane transporter: AIL72913.1, AIL73334.1, AIL73335.1, AIL73336.1, AIL73337.1
Mixed, incl. Cell pole, and Tryptophan/tyrosine transporter: AIL69144.1, AIL70207.1, AIL70483.1, tnaA, AIL73294.1
Mostly uncharacterized, incl. sphinganine-1-phosphate aldolase activity, and AefR-like transcriptional repressor, C-terminal domain: AIL70736.1, AIL70737.1, AIL70738.1, AIL70880.1, AIL70881.1, AIL70882.1, AIL70883.1, AIL70884.1, AIL70885.1, AIL72274.1, AIL72275.1, AIL72276.1, AIL72277.1, AIL72278.1, AIL72611.1, AIL72612.1, AIL72613.1, AIL72614.1
Mostly uncharacterized, incl. AefR-like transcriptional repressor, C-terminal domain, and Glycosyltransferase 2-like: AIL70880.1, AIL70881.1, AIL70882.1, AIL70883.1, AIL70884.1, AIL70885.1, AIL72274.1, AIL72275.1, AIL72276.1, AIL72277.1, AIL72278.1
Mixed, incl. Glycosyltransferase 2-like, and Beta-galactosidase activity: AIL70880.1, AIL70881.1, AIL70882.1, AIL70883.1, AIL70884.1, AIL70885.1
ADP-sugar diphosphatase activity, and NUDIX hydrolase: nudE, AIL69621.1, AIL72625.1, AIL72936.1, nnrD
